mRNA Editing: A to I Conversion

Organism: Drosophila melanogaster
Source: Reactome R-DME-75064; GO: adenosine to inosine editing (GO:0006382)

Inferred computationally, by protein orthology, from the curated human pathway; names of forms and residue numbers follow that pathway's proteins.

Parent pathway: mRNA Editing
Sub-pathways:
- C6 deamination of adenosine
- Formation of editosomes by ADAR proteins

References, PMID: 12045112, 12446660, 8943218, 1747369, 11406411

Genes (sub-pathways included) (1): Adar